Complex: Predicted complex CHRNA7-DHRSX-HARS1-ZBED1
Organism: Homo sapiens
Complex Portal accession: CPX-20771

Components:
- ZBED1 (E3 SUMO-protein ligase ZBED1, UniProt O96006)
- HARS1 (Histidine--tRNA ligase, cytoplasmic, UniProt P12081)
- CHRNA7 (Neuronal acetylcholine receptor subunit alpha-7, UniProt P36544)
- DHRSX (Polyprenol dehydrogenase, UniProt Q8N5I4)

hu.MAP: huMAP3_15051.1
Evidence: machine learning method evidence used in automatic assertion (ECO:0008004)